Exchange and demand reactions in unclassified Muribaculaceae (metagenomic species pangenome msp_1371)
Subsystem of Gut microbiome atlas model msp_1371, a genome-scale metabolic model of unclassified Muribaculaceae (metagenomic species pangenome msp_1371). It holds 126 reactions.

Boundary reactions, boundary, both ways: Cl-; Cu2+; Mg; Ca2+; H2O; Fe2+; fe3; L-Alanine; L-Arginine; L-Asparagine; L-Aspartate; L-Cysteine; L-Glutamate; L-Glutamine; L-Histidine; L-Isoleucine; L-Leucine; L-Lysine; L-Methionine; L-Phenylalanine; L-Threonine; L-Tryptophan; L-Tyrosine; L-Valine; Glycine; L-Proline; Mn2+; Co2+; Folate; H+; Zn2+; L-Serine.

Boundary reactions, boundary, enters the system: Sulfate; Phosphate; D-Glucose; Adenosine; AMP; Deoxyadenosine; Deoxycytidine; D-Ribose; Heme; HYXN; Inosine; LACT; L-Arabinose; Maltose; Niacin; Pyridoxal; Riboflavin; Sucrose; Uracil; Uridine; PAN; D-Fructose; D-Mannose; beta D-Galactose; Starch; Melibiose.

Boundary reactions, boundary, closed by default: NH3; O2; Amylotriose; BIOT; Cytidine; Cytosine; D-Alanine; Deoxyguanosine; Deoxyinosine; Deoxyuridine; D-Serine; GLUM; Glycerol; GSH; Guanine; Homocysteine; L-Inositol; Ornithine; PPi; XAN; 5'-Deoxyadenosine; Calomide; Cbl; Cys-Gly; Glycolaldehyde; Maltohexaose; Methanol; N-Acetyl-D-glucosamine; PM; Putrescine; Sorbitol; Spermidine; Taurine; Thiamin; Adenine; Nicotinamide; D-Glutamate; N-Acetyl-D-mannosamine; Siroheme; Selenate; Menaquinone 7; 2-Demethylmenaquinone 8; Menaquinone 8; Ubiquinone-8; Neu5Ac; Nicotinamide ribonucleotide; L-Fucose; Arabinan; Linolenate; Amylose; Linoleate; Melitose; H2O2; Sulfite.

Boundary reactions, boundary, leaves the system: Biomass; D-Lactate; Formate; Propionate; CO2; Acetate; Succinate; H2S; Acetaldehyde; Choline; Acetoacetate; Fumarate; indol; Isovaleric acid.